Nucleotide metabolism > pyrimidines > de novo biosynthesis
Oropetium thomaeum, MapMan bin assignment (PLAZA 5.0)

Identifier: 6.2.1
Parent bin: Nucleotide metabolism > pyrimidines
Child terms with annotated genes: Nucleotide metabolism > pyrimidines > de novo biosynthesis > carbamoyl phosphate synthetase heterodimer (4); Nucleotide metabolism > pyrimidines > de novo biosynthesis > aspartate transcarbamoylase (1); Nucleotide metabolism > pyrimidines > de novo biosynthesis > dihydroorotase (1); Nucleotide metabolism > pyrimidines > de novo biosynthesis > dihydroorotate dehydrogenase (1); Nucleotide metabolism > pyrimidines > de novo biosynthesis > UMP synthase (2); Nucleotide metabolism > pyrimidines > de novo biosynthesis > CTP synthetase (4)

Nucleotide metabolism > pyrimidines > de novo biosynthesis > carbamoyl phosphate synthetase heterodimer (4):
Ot_Chr10_gn30338, Ot_Chr1_g19289, Ot_Chr3_gn33692, Ot_Un49_g23968

Nucleotide metabolism > pyrimidines > de novo biosynthesis > aspartate transcarbamoylase (1):
Ot_Chr9_g13879

Nucleotide metabolism > pyrimidines > de novo biosynthesis > dihydroorotase (1):
Ot_Chr3_g12482

Nucleotide metabolism > pyrimidines > de novo biosynthesis > dihydroorotate dehydrogenase (1):
Ot_Chr6_g02071

Nucleotide metabolism > pyrimidines > de novo biosynthesis > UMP synthase (2):
Ot_Chr3_g09954 Ot_Chr3_gn34415

Nucleotide metabolism > pyrimidines > de novo biosynthesis > CTP synthetase (4):
Ot_Chr3_g19483, Ot_Chr5_g03826, Ot_Chr3_g11755, Ot_Chr10_g21881
